Organism: Phyllobacterium trifolii. Proteins placed by automatic annotation (unreviewed entries).

Sub-pathway: (R)-pantoate from 3-methyl-2-oxobutanoate
Step 1 of 2: 3-methyl-2-oxobutanoate hydroxymethyltransferase (EC 2.1.2.11). Genes: panB (FHS21_000490, A0A839U0Y3)
  (6R)-5,10-methylene-5,6,7,8-tetrahydrofolate + 3-methyl-2-oxobutanoate + H2O = 2-dehydropantoate + (6S)-5,6,7,8-tetrahydrofolate [RHEA:11824]
Step 2 of 2: 2-dehydropantoate 2-reductase (EC 1.1.1.169). Genes: FHS21_000771 (A0A839U2W6), FHS21_003074 (A0A839U7D3), FHS21_002776 (A0A839UCE9), FHS21_006315 (A0A839UFC1), FHS21_005299 (A0A839UJS2), FHS21_005247 (A0A839UJX0), FHS21_006135 (A0A839UM66)
  (R)-pantoate + NADP(+) = 2-dehydropantoate + NADPH + H(+) [RHEA:16233]

Sub-pathway: (R)-pantothenate from (R)-pantoate and beta-alanine
Step 1 of 1: pantoate--beta-alanine ligase (AMP-forming) (EC 6.3.2.1). Genes: panC (FHS21_000491, A0A839U0J1)
  (R)-pantoate + beta-alanine + ATP = (R)-pantothenate + AMP + diphosphate + H(+) [RHEA:10912]

Pathway: (R)-pantothenate biosynthesis (cofactor biosynthesis) in Phyllobacterium trifolii.
